Organism: Hyalangium minutum. Proteins placed by automatic annotation (unreviewed entries).

Sub-pathway: sn-glycerol 3-phosphate from glycerol
Step 1 of 1: glycerol kinase (EC 2.7.1.30). Genes: glpK (DB31_4751, A0A085VZH5)
  glycerol + ATP = sn-glycerol 3-phosphate + ADP + H(+) [RHEA:21644]

Pathway: glycerol degradation via glycerol kinase pathway (polyol metabolism) in Hyalangium minutum.
